L-isoleucine biosynthesis in Maribacter vaceletii

Class: Amino-acid biosynthesis. Proteins placed by automatic annotation (unreviewed entries).

Sub-pathway: 2-oxobutanoate from L-threonine
Step 1 of 1: threonine ammonia-lyase (EC 4.3.1.19). Genes: ilvA (CLV91_1925, A0A495E8F8)
  L-threonine = 2-oxobutanoate + NH4(+) [RHEA:22108]

Sub-pathway: L-isoleucine from 2-oxobutanoate
Step 1 of 4: acetolactate synthase (EC 2.2.1.6). Genes: CLV91_1927 (A0A495E8F2), CLV91_1928 (A0A495E9M2)
  2 pyruvate + H(+) = (2S)-2-acetolactate + CO2 [RHEA:25249]
Step 2 of 4: ketol-acid reductoisomerase (NADP(+)) (EC 1.1.1.86); ketol-acid reductoisomerase [NAD(P)(+)] (EC 1.1.1.383). Genes: ilvC (CLV91_1926, A0A495E960)
  (2R)-2,3-dihydroxy-3-methylbutanoate + NADP(+) = (2S)-2-acetolactate + NADPH + H(+) [RHEA:22068]
  (2R,3R)-2,3-dihydroxy-3-methylpentanoate + NADP(+) = (S)-2-ethyl-2-hydroxy-3-oxobutanoate + NADPH + H(+) [RHEA:13493]
Step 3 of 4: dihydroxy-acid dehydratase (EC 4.2.1.9). Genes: ilvD (CLV91_1929, A0A495E8F3)
  (2R)-2,3-dihydroxy-3-methylbutanoate = 3-methyl-2-oxobutanoate + H2O [RHEA:24809]
  (2R,3R)-2,3-dihydroxy-3-methylpentanoate = (S)-3-methyl-2-oxopentanoate + H2O [RHEA:27694]
Step 4 of 4: branched-chain-amino-acid transaminase (EC 2.6.1.42). Genes: CLV91_2469 (A0A495E754)
  L-valine + 2-oxoglutarate = 3-methyl-2-oxobutanoate + L-glutamate [RHEA:24813]
  L-leucine + 2-oxoglutarate = 4-methyl-2-oxopentanoate + L-glutamate [RHEA:18321]
  L-isoleucine + 2-oxoglutarate = (S)-3-methyl-2-oxopentanoate + L-glutamate [RHEA:24801]
